Pentose phosphate pathway in unclassified Lachnospiraceae (metagenomic species pangenome msp_0887)
Subsystem of Gut microbiome atlas model msp_0887, a genome-scale metabolic model of unclassified Lachnospiraceae (metagenomic species pangenome msp_0887). It holds 11 reactions.
The model file names no subsystems; reactions are grouped by the subsystem or pathway that their identifiers have in BiGG, VMH, KEGG or MetaCyc, so a group may be only a fragment of its pathway.

reaction | equation | compartment | EC | gene rule | PMID
rxn00772: ATP:D-ribose 5-phosphotransferase | ATP + D-Ribose => ADP + ribose-5-phosphate | cytosol | 2.7.1.15 | - | -
rxn00770: ATP:D-ribose-5-phosphate pyrophosphotransferase | ATP + ribose-5-phosphate => AMP + PRPP | cytosol | 2.7.6.1 | - | -
rxn00777: D-Ribose-5-phosphate ketol-isomerase | ribose-5-phosphate <=> D-Ribulose5-phosphate | cytosol | 5.3.1.6 | - | -
rxn03643: D-arabino-3-Hexulose 6-phosphate formaldehyde-lyase | Formaldehyde + D-Ribulose5-phosphate => D-arabino-6-Phospho-hex-3-ulose | cytosol | 4.1.2.- | - | -
rxn00778: D-Ribose 1,5-phosphomutase | Ribose 1-phosphate <=> ribose-5-phosphate | cytosol | 5.4.2.2, 5.4.2.7 | - | -
rxn01986: 2-Deoxy-D-ribose 1-phosphate 1,5-phosphomutase | deoxyribose-1-phosphate <=> deoxyribose-5-phosphate | cytosol | 5.4.2.7 | - | -
rxn01987: Deoxyribokinase | ADP + deoxyribose-5-phosphate <=> ATP + Thyminose | cytosol | 2.7.1.15 | - | -
rxn03884: 2-dehydro-3-deoxy-D-gluconate-6-phosphate | 2-Keto-3-deoxy-6-phosphogluconate <=> Pyruvate + Glyceraldehyde3-phosphate | cytosol | 4.1.2.14 | - | -
rxn01200: Sedoheptulose-7-phosphate:D-glyceraldehyde-3-phosphate | Glyceraldehyde3-phosphate + Sedoheptulose7-phosphate => ribose-5-phosphate + D-Xylulose5-phosphate | cytosol | 2.2.1.1 | - | -
rxn01333: Sedoheptulose-7-phosphate:D-glyceraldehyde-3-phosphate | Glyceraldehyde3-phosphate + Sedoheptulose7-phosphate <=> D-fructose-6-phosphate + D-Erythrose4-phosphate | cytosol | 2.2.1.2 | - | -
rxn08647: glycerate kinase | ATP + Glycerate => ADP + 2-Phospho-D-glycerate | cytosol | 2.7.1.31 | - | -